A KEGG organism pathway
Organism: Solanum pennellii (Eukaryotes > Plants > Eudicots > Nightshade family)
Genes are placed on KEGG's reference pathway by orthology. The organism may not use every step.

[Reaction sequence 1 (genes listed for only part of it)]
1) (S)-2,3-Epoxysqualene <=> Cycloartenol (R03200, EC 5.4.99.8). Catalysed by cycloartenol synthase: 107017821, 107019931.
2) Cycloartenol => 24-Methylidenecycloartanol. Cycloartenol + S-Adenosyl-L-methionine <=> 24-Methylidenecycloartanol + S-Adenosyl-L-homocysteine (R07481, EC 2.1.1.41). Catalysed by sterol 24-C-methyltransferase: 107008176, 107032350.
3) 24-Methylidenecycloartanol => 3beta-Hydroxy-4beta,14alpha-dimethyl-9beta,19-cyclo-5alpha-ergost-24(24(1))-en-4alpha-carboxylate. 24-Methylidenecycloartanol + 6 Ferrocytochrome b5 + 3 Oxygen + 6 H+ <=> 3beta-Hydroxy-4beta,14alpha-dimethyl-9beta,19-cyclo-5alpha-ergost-24(24(1))-en-4alpha-carboxylate + 6 Ferricytochrome b5 + 4 H2O (R12377, EC 1.14.18.10). Catalysed by plant 4,4-dimethylsterol C-4alpha-methyl-monooxygenase: 107003251, 107026679.
4) 3beta-Hydroxy-4beta,14alpha-dimethyl-9beta,19-cyclo-5alpha-ergost-24(24(1))-en-4alpha-carboxylate => Cycloeucalenone. 3beta-Hydroxy-4beta,14alpha-dimethyl-9beta,19-cyclo-5alpha-ergost-24(24(1))-en-4alpha-carboxylate + NAD+ <=> Cycloeucalenone + NADH + CO2 + H+ (R12371, EC 1.1.1.418). Catalysed by plant 3beta-hydroxysteroid-4alpha-carboxylate 3-dehydrogenase: 107005180, 107011682, 107011815.
5) Cycloeucalenone => Cycloeucalenol. Reaction R12399. No gene is listed for this step.
6) Cycloeucalenol <=> Obtusifoliol (R03775, EC 5.5.1.9). Catalysed by cycloeucalenol cycloisomerase: 107007161.
7) Obtusifoliol => 4alpha-Methyl-5alpha-ergosta-8,14,24(28)-trien-3beta-ol. Obtusifoliol + 3 [Reduced NADPH---hemoprotein reductase] + 3 Oxygen <=> 4alpha-Methyl-5alpha-ergosta-8,14,24(28)-trien-3beta-ol + Formate + 3 [Oxidized NADPH---hemoprotein reductase] + 4 H2O (R05731, EC 1.14.14.154). Catalysed by sterol 14alpha-demethylase: 107003288.
8) 4alpha-Methyl-5alpha-ergosta-8,14,24(28)-trien-3beta-ol => 4alpha-Methylfecosterol. 4alpha-Methyl-5alpha-ergosta-8,14,24(28)-trien-3beta-ol + NADPH + H+ <=> 4alpha-Methylfecosterol + NADP+ (R07483, EC 1.3.1.70). Catalysed by Delta14-sterol reductase: 107031601.
9) 4alpha-Methylfecosterol <=> 24-Methylenelophenol (R07484, EC 5.3.3.5). Catalysed by cholestenol Delta-isomerase: 107023447.
10) 24-Methylenelophenol => 24-Ethylidenelophenol. S-Adenosyl-L-methionine + 24-Methylenelophenol <=> S-Adenosyl-L-homocysteine + 24-Ethylidenelophenol (R05776, EC 2.1.1.143). Catalysed by 24-methylenesterol C-methyltransferase: 107002277, 107007757, 107019203.
11) 24-Ethylidenelophenol => 4alpha-Carboxy-stigmasta-7,24(24(1))-dien-3beta-ol. 24-Ethylidenelophenol + 6 Ferrocytochrome b5 + 3 Oxygen + 6 H+ <=> 4alpha-Carboxy-stigmasta-7,24(24(1))-dien-3beta-ol + 6 Ferricytochrome b5 + 4 H2O (R12379, EC 1.14.18.11). Catalysed by plant 4alpha-monomethylsterol monooxygenase: 107023487, 107023820.
12) 4alpha-Carboxy-stigmasta-7,24(24(1))-dien-3beta-ol => Avenastenone. 4alpha-Carboxy-stigmasta-7,24(24(1))-dien-3beta-ol + NAD+ <=> Avenastenone + NADH + CO2 + H+ (R12376, EC 1.1.1.418). Catalysed by plant 3beta-hydroxysteroid-4alpha-carboxylate 3-dehydrogenase: 107005180, 107011682, 107011815.
13) Avenastenone => Delta7-Avenasterol. Reaction R12401. No gene is listed for this step.
14) Delta7-Avenasterol => 5-Dehydroavenasterol. Delta7-Avenasterol + 2 Ferrocytochrome b5 + Oxygen + 2 H+ <=> 5-Dehydroavenasterol + 2 Ferricytochrome b5 + 2 H2O (R07486, EC 1.14.19.20). Catalysed by Delta7-sterol 5-desaturase: 107008645, 107010781, 107011506.
15) 5-Dehydroavenasterol <=> Isofucosterol (R07487, EC 1.3.1.21). Catalysed by 7-dehydrocholesterol reductase: 107008408, 107023649.
16) Isofucosterol => beta-Sitosterol. Isofucosterol + NADPH + H+ <=> beta-Sitosterol + NADP+ (R07488, EC 1.3.1.-). Catalysed by Delta24-sterol reductase: 107011008, 107011042.
17) From the product of step 9: 24-Methylenelophenol => 3beta-Hydroxyergosta-7,24(24(1))-dien-4alpha-carboxylate. 24-Methylenelophenol + 6 Ferrocytochrome b5 + 3 Oxygen + 6 H+ <=> 3beta-Hydroxyergosta-7,24(24(1))-dien-4alpha-carboxylate + 6 Ferricytochrome b5 + 4 H2O (R12378, EC 1.14.18.11). Catalysed by plant 4alpha-monomethylsterol monooxygenase: 107023487, 107023820.
18) 3beta-Hydroxyergosta-7,24(24(1))-dien-4alpha-carboxylate => Episterone. 3beta-Hydroxyergosta-7,24(24(1))-dien-4alpha-carboxylate + NAD+ <=> Episterone + NADH + CO2 + H+ (R12375, EC 1.1.1.418). Catalysed by plant 3beta-hydroxysteroid-4alpha-carboxylate 3-dehydrogenase: 107005180, 107011682, 107011815.
19) Episterone => Episterol. Reaction R12400. No gene is listed for this step.
20) Episterol => 5-Dehydroepisterol. Episterol + 2 Ferrocytochrome b5 + Oxygen + 2 H+ <=> 5-Dehydroepisterol + 2 Ferricytochrome b5 + 2 H2O (R07491, EC 1.14.19.20). Catalysed by Delta7-sterol 5-desaturase: 107008645, 107010781, 107011506.
21) 5-Dehydroepisterol <=> 24-Methylenecholesterol (R07492, EC 1.3.1.21). Catalysed by 7-dehydrocholesterol reductase: 107008408, 107023649.
22) 24-Methylenecholesterol => Campesterol. 24-Methylenecholesterol + NADPH + H+ <=> Campesterol + NADP+ (R07493, EC 1.3.1.-). Catalysed by Delta24-sterol reductase: 107011008, 107011042.

[Reaction sequence 2 (genes listed for only part of it)]
1) trans,trans-Farnesyl diphosphate => Presqualene diphosphate. 2 trans,trans-Farnesyl diphosphate <=> Diphosphate + Presqualene diphosphate (R00702, EC 2.5.1.21). Catalysed by farnesyl-diphosphate farnesyltransferase: 107001734, 107001821, 107008117.
2) Presqualene diphosphate => Squalene. Presqualene diphosphate + NADPH + H+ <=> Diphosphate + Squalene + NADP+ (R02872, EC 2.5.1.21). Catalysed by farnesyl-diphosphate farnesyltransferase: 107001734, 107001821, 107008117.
3) Squalene => (S)-2,3-Epoxysqualene. Squalene + Oxygen + [Reduced NADPH---hemoprotein reductase] <=> (S)-2,3-Epoxysqualene + [Oxidized NADPH---hemoprotein reductase] + H2O (R02874, EC 1.14.14.17). Catalysed by squalene monooxygenase: 107011971, 107011974, 107017670.
4) (S)-2,3-Epoxysqualene => Lanosterol. Reaction R03199. No gene is listed for this step.
5) Lanosterol => 4,4-Dimethyl-5alpha-cholesta-8,14,24-trien-3beta-ol. Lanosterol + 3 [Reduced NADPH---hemoprotein reductase] + 3 Oxygen <=> 4,4-Dimethyl-5alpha-cholesta-8,14,24-trien-3beta-ol + Formate + 3 [Oxidized NADPH---hemoprotein reductase] + 4 H2O (R05640, EC 1.14.14.154). Catalysed by sterol 14alpha-demethylase: 107003288.
6) 4,4-Dimethyl-5alpha-cholesta-8,14,24-trien-3beta-ol => 14-Demethyllanosterol. 14-Demethyllanosterol + NADP+ <=> 4,4-Dimethyl-5alpha-cholesta-8,14,24-trien-3beta-ol + NADPH + H+ (R05639, EC 1.3.1.70). Catalysed by Delta14-sterol reductase: 107031601.
7) 14-Demethyllanosterol => 4alpha-Methylzymosterol-4-carboxylate. Reaction R07509. No gene is listed for this step.
8) 4alpha-Methylzymosterol-4-carboxylate => 3-Keto-4-methylzymosterol. Reaction R07494. No gene is listed for this step.
9) 3-Keto-4-methylzymosterol => 4alpha-Methylzymosterol. Reaction R07495. No gene is listed for this step.
10) 4alpha-Methylzymosterol => 4alpha-Carboxy-5alpha-cholesta-8,24-dien-3beta-ol. Reaction R12403. No gene is listed for this step.
11) 4alpha-Carboxy-5alpha-cholesta-8,24-dien-3beta-ol => Zymosterone. Reaction R12404. No gene is listed for this step.
12) Zymosterone => Zymosterol. Reaction R12405. No gene is listed for this step.
13) Zymosterol <=> 5alpha-Cholest-8-en-3beta-ol. Zymosterol + NADPH + H+ <=> 5alpha-Cholest-8-en-3beta-ol + NADP+ (R07498, EC 1.3.1.72). Catalysed by Delta24-sterol reductase: 107011008, 107011042.
14) 5alpha-Cholest-8-en-3beta-ol => Lathosterol. Lathosterol <=> 5alpha-Cholest-8-en-3beta-ol (R03353, EC 5.3.3.5). Catalysed by cholestenol Delta-isomerase: 107023447.
15) Lathosterol => 7-Dehydrocholesterol. Lathosterol + 2 Ferrocytochrome b5 + Oxygen + 2 H+ <=> 7-Dehydrocholesterol + 2 Ferricytochrome b5 + 2 H2O (R07215, EC 1.14.19.20). Catalysed by Delta7-sterol 5-desaturase: 107008645, 107010781, 107011506.
16) 7-Dehydrocholesterol => Cholesterol. Cholesterol + NAD+ <=> 7-Dehydrocholesterol + NADH + H+ (R01451, EC 1.3.1.21). Catalysed by 7-dehydrocholesterol reductase: 107008408, 107023649. Alternatively: Cholesterol + NADP+ <=> 7-Dehydrocholesterol + NADPH + H+ (R01456, EC 1.3.1.21). Catalysed by 7-dehydrocholesterol reductase: 107008408, 107023649.

[Further reactions]
Zymosterol => Fecosterol. S-Adenosyl-L-methionine + Zymosterol <=> S-Adenosyl-L-homocysteine + Fecosterol (R04427, EC 2.1.1.41). Catalysed by sterol 24-C-methyltransferase: 107008176, 107032350.
beta-Sitosterol => Stigmasterol. beta-Sitosterol + NADPH + H+ + Oxygen <=> Stigmasterol + NADP+ + 2 H2O (R07489, EC 1.14.19.41). Catalysed by sterol 22-desaturase: 107011895.
Episterol => 5,7,24(28)-Ergostatrienol. Episterol + 2 Ferrocytochrome b5 + Oxygen + 2 H+ <=> 5,7,24(28)-Ergostatrienol + 2 Ferricytochrome b5 + 2 H2O (R07505). Catalysed by Delta7-sterol 5-desaturase: 107008645, 107010781, 107011506.
24-Methylenecholesterol => 24-epi-Campesterol. 24-Methylenecholesterol + NADPH + H+ <=> 24-epi-Campesterol + NADP+ (R11096, EC 1.3.1.-). Catalysed by Delta24-sterol reductase: 107011008, 107011042.
24-epi-Campesterol => Brassicasterol. 24-epi-Campesterol + NADPH + H+ + Oxygen <=> Brassicasterol + NADP+ + 2 H2O (R11097, EC 1.14.19.41). Catalysed by sterol 22-desaturase: 107011895.
Lanosterol <=> 24,25-Dihydrolanosterol. Lanosterol + NADPH + H+ <=> 24,25-Dihydrolanosterol + NADP+ (R03689, EC 1.3.1.72). Catalysed by Delta24-sterol reductase: 107011008, 107011042.
Lanosterol => 4,4-Dimethyl-5alpha-cholesta-8,14,24-trien-3beta-ol. Lanosterol + 6 Reduced ferredoxin + 6 H+ + 3 Oxygen <=> 4,4-Dimethyl-5alpha-cholesta-8,14,24-trien-3beta-ol + Formate + 6 Oxidized ferredoxin + 4 H2O (R12323, EC 1.14.15.36). Catalysed by sterol 14alpha-demethylase: 107003288.
14-Demethyllanosterol <=> 4,4-Dimethyl-5alpha-cholesta-8-en-3beta-ol. 14-Demethyllanosterol + NADPH + H+ <=> 4,4-Dimethyl-5alpha-cholesta-8-en-3beta-ol + NADP+ (R07499, EC 1.3.1.72). Catalysed by Delta24-sterol reductase: 107011008, 107011042.
Zymosterol <=> 5alpha-Cholesta-7,24-dien-3beta-ol (R04804, EC 5.3.3.5). Catalysed by cholestenol Delta-isomerase: 107023447.
7-Dehydrodesmosterol <=> 7-Dehydrocholesterol. 7-Dehydrodesmosterol + NADPH + H+ <=> 7-Dehydrocholesterol + NADP+ (R07507, EC 1.3.1.72). Catalysed by Delta24-sterol reductase: 107011008, 107011042.
Lathosterol <=> 5alpha-Cholesta-7,24-dien-3beta-ol. Lathosterol + NADP+ <=> 5alpha-Cholesta-7,24-dien-3beta-ol + NADPH + H+ (R05703, EC 1.3.1.72). Catalysed by Delta24-sterol reductase: 107011008, 107011042.
Cholesterol <=> Desmosterol. Cholesterol + NADP+ <=> Desmosterol + H+ + NADPH (R01457, EC 1.3.1.72). Catalysed by Delta24-sterol reductase: 107011008, 107011042.
Cholesterol ester => Cholesterol. Cholesterol ester + H2O <=> Cholesterol + Fatty acid (R01462, EC 3.1.1.13). Catalysed by lysosomal acid lipase/cholesteryl ester hydrolase: 107004977, 107009280, 107010665, 107012748, 107019773; TAG lipase / steryl ester hydrolase / phospholipase A2 / LPA acyltransferase: 107002460, 107032516.

[Compounds on the reference map, across all species]
Cholesterol; trans,trans-Farnesyl diphosphate; Squalene; (S)-2,3-Epoxysqualene; 7-Dehydrocholesterol; Lathosterol; Calcidiol; Calcitriol; Ergosterol; Lanosterol; beta-Sitosterol; Campesterol; Desmosterol; Cycloartenol; Obtusifoliol; Cycloeucalenol; Cholesterol ester; Presqualene diphosphate; 5alpha-Cholest-8-en-3beta-ol; Fecosterol; 4alpha-Methylzymosterol; 7-Dehydrodesmosterol; 14-Demethyllanosterol; 24,25-Dihydrolanosterol; Zymosterol; 5alpha-Cholesta-7,24-dien-3beta-ol; Ergosta-5,7,22,24(28)-tetraen-3beta-ol; Vitamin D2; Stigmasterol; Vitamin D3; Secalciferol; Brassicasterol; Isofucosterol; 24-Methylidenecycloartanol; 4,4-Dimethyl-5alpha-cholesta-8,14,24-trien-3beta-ol; 4alpha-Methyl-5alpha-ergosta-8,14,24(28)-trien-3beta-ol; 24-Methylenelophenol; 24-Ethylidenelophenol; 4alpha-Methylfecosterol; Episterol; 5-Dehydroepisterol; 24-Methylenecholesterol; Delta7-Avenasterol; 5-Dehydroavenasterol; 4alpha-Methylzymosterol-4-carboxylate; 3-Keto-4-methylzymosterol; 4,4-Dimethyl-5alpha-cholesta-8-en-3beta-ol; Calcitetrol; 24-epi-Campesterol; 4alpha-Carboxy-5alpha-cholesta-8,24-dien-3beta-ol; 3beta-Hydroxy-4beta,14alpha-dimethyl-9beta,19-cyclo-5alpha-ergost-24(24(1))-en-4alpha-carboxylate; 3beta-Hydroxyergosta-7,24(24(1))-dien-4alpha-carboxylate; 4alpha-Carboxy-stigmasta-7,24(24(1))-dien-3beta-ol; Cycloeucalenone; Episterone; Avenastenone; Zymosterone

Name of this pathway: Steroid biosynthesis - Solanum pennellii
KEGG pathway spen00100
Class: Metabolism > Lipid metabolism

[Modules complete in this genome]
Phytosterol biosynthesis, squalene 2,3-epoxide => campesterol/sitosterol (M00917)

[Related pathways]
Terpenoid backbone biosynthesis; Brassinosteroid biosynthesis
